Organism: Ureibacillus manganicus DSM 26584. Proteins placed by automatic annotation (unreviewed entries).

Other members. Genes: CD29_14290 (A0A0A3HYT2), CD29_02195 (A0A0A3I9N2)

Pathway: butanoate metabolism (lipid metabolism) in Ureibacillus manganicus DSM 26584.
